EMBL GEMs Nocardiopsis lucentensis DSM 44048: Nitrogen metabolism
Organism: Nocardiopsis lucentensis DSM 44048
9 reactions and 9 genes.
The model file names no subsystems; reactions are grouped by the subsystem or pathway that their identifiers have in BiGG, VMH, KEGG or MetaCyc, so a group may be only a fragment of its pathway.

1. Allantoinase, EC 3.5.2.5
   Allantoin + H2O -> Allantoate + H+  (cytosol)
   Genes: WP_017598769.1 or WP_017599562.1

2. GLYCL 2, EC 2.1.2.10
   CO2 + 5,10-Methylenetetrahydrofolate + NADH + Ammonium -> Glycine + NAD+ + 5,6,7,8-Tetrahydrofolate  (cytosol)
   Genes: WP_017599804.1

3. Carboxylic acid dissociation
   CO2 + H2O <-> Carbonic acid  (cytosol)
   Genes: WP_017597149.1 or WP_026127558.1

4. Nitrate reductase (Menaquinol-8) (periplasm), EC 1.7.99.4
   Menaquinol 8 [cytosol] + Nitrate [periplasm] -> Menaquinone 8 [cytosol] + H2O [periplasm] + Nitrite [periplasm]

5. Nitric oxide dioxygenase, EC 1.14.12.17
   NADH + 2 Nitric oxide + 2 O2 -> H+ + NAD+ + 2 Nitrate  (cytosol)
   Genes: WP_017602076.1

6. Nitric oxide dioxygenase, EC 1.14.12.17
   NADPH + 2 Nitric oxide + 2 O2 -> H+ + NADP+ + 2 Nitrate  (cytosol)
   Genes: WP_017602076.1

7. Nitrite reductase (NADH)
   4 H+ + 3 NADH + Nitrite -> H2O + 3 NAD+ + Ammonium hydroxide  (cytosol)
   Genes: WP_017597626.1 and WP_017597627.1 and WP_017598270.1

8. Nitrite reductase (NADPH), EC 1.7.1.4
   4 H+ + 3 NADPH + Nitrite -> H2O + 3 NADP+ + Ammonium hydroxide  (cytosol)
   Genes: WP_017597626.1 and WP_017597627.1 and WP_017598270.1

9. Ureidoglycolate hydrolase, EC 3.5.3.19
   2 H+ + H2O + (-)-Ureidoglycolate -> CO2 + Glyoxylate + 2 Ammonium  (cytosol)